DNA damage response > nucleotide excision repair (NER) > multi-functional TFIIh complex
Avicennia marina, MapMan bin assignment (PLAZA 5.0)

Identifier: 14.6.3
Parent bin: DNA damage response > nucleotide excision repair (NER)
Child terms with annotated genes: DNA damage response > nucleotide excision repair (NER) > multi-functional TFIIh complex > CAK kinase module (3); DNA damage response > nucleotide excision repair (NER) > multi-functional TFIIh complex > core module (6)

DNA damage response > nucleotide excision repair (NER) > multi-functional TFIIh complex > CAK kinase module (3):
MSTRG.25456 MSTRG.9283 MSTRG.6641

DNA damage response > nucleotide excision repair (NER) > multi-functional TFIIh complex > core module (6):
- MSTRG.11971
- MSTRG.13036
- MSTRG.18228
- MSTRG.21138
- MSTRG.2567
- MSTRG.4375
